RNA processing > ribonuclease activities > RNA-dependent RNase P complex > component POP1
Cenchrus purpureus, MapMan bin assignment (PLAZA 5.0)

Identifier: 16.6.3.1
Parent bin: RNA processing > ribonuclease activities > RNA-dependent RNase P complex

Genes assigned to this bin (2):
- GWHGAORA029057
- GWHGAORA057411
